MapMan bin: Cytoskeleton organisation > actin and tubulin folding > post-CCT Tubulin folding pathway > TFC tubulin folding cofactors > cofactor (TFC-C)
Species: Ananas comosus
Database: MapMan bin assignment (PLAZA 5.0)
Identifier: 20.3.3.1.3
Parent bin: Cytoskeleton organisation > actin and tubulin folding > post-CCT Tubulin folding pathway > TFC tubulin folding cofactors

Genes assigned to this bin (1):
- LOC109721214 (tubulin-folding cofactor C)
